Organism: Spirodela polyrhiza
Source: MapMan bin assignment (MapMan store resource 545)

Genes assigned to this bin (1):
- spipo28g0013000

MapMan bin: Protein homeostasis > autophagy > initiation complex > multifunctional scaffold component ATG11
Identifier: 19.3.1.3
Parent bin: Protein homeostasis > autophagy > initiation complex
